Polyketide sugar unit biosynthesis - Taurinivorans muris
KEGG pathway tmur00523
Organism: Taurinivorans muris (Prokaryotes > Bacteria > Thermodesulfobacteriota > Taurinivorans)
Projected from a reference pathway through KEGG orthologs, so not all of it need apply to this organism.
Class: Metabolism > Metabolism of terpenoids and polyketides

dTDP-L-Rha biosynthesis, Glc-1P => dTDP-L-Rha (module M00793, complete in this genome):
(1) D-Glucose 1-phosphate => dTDP-glucose. dTTP + D-Glucose 1-phosphate <=> Diphosphate + dTDP-glucose (R02328, EC 2.7.7.24). Catalysed by glucose-1-phosphate thymidylyltransferase: rfbA (JBF11_09210).
(2) dTDP-glucose => dTDP-4-oxo-6-deoxy-D-glucose. dTDP-glucose <=> dTDP-4-oxo-6-deoxy-D-glucose + H2O (R06513, EC 4.2.1.46). Catalysed by dTDP-glucose 4,6-dehydratase: rfbB (JBF11_09205).
(3) dTDP-4-oxo-6-deoxy-D-glucose <=> dTDP-4-dehydro-beta-L-rhamnose (R06514, EC 5.1.3.13). Catalysed by dTDP-4-dehydrorhamnose 3,5-epimerase: JBF11_02230, rfbC (JBF11_09215).
(4) dTDP-4-dehydro-beta-L-rhamnose => dTDP-L-rhamnose. dTDP-L-rhamnose + NADP+ <=> dTDP-4-dehydro-beta-L-rhamnose + NADPH + H+ (R02777, EC 1.1.1.133). Catalysed by dTDP-4-dehydrorhamnose reductase: rfbD (JBF11_00405).

Compounds on the reference map, across all species:
D-Glucose 1-phosphate; dTDP-4-dehydro-beta-L-rhamnose; dTDP-glucose; dTDP-6-deoxy-beta-L-talose; dTDP-L-rhamnose; dTDP-4-amino-4,6-dideoxy-D-glucose; dTDP-D-glucuronate; dTDP-3,4-dioxo-2,6-dideoxy-D-glucose; dTDP-D-fucose; dTDP-4-dimethylamino-4,6-dideoxy-5-C-methyl-D-allose; dTDP-4-oxo-5-C-methyl-L-rhamnose; dTDP-4-amino-4,6-dideoxy-5-C-methyl-D-allose; dTDP-4-oxo-6-deoxy-D-glucose; dTDP-3-oxo-6-deoxy-D-glucose; dTDP-3-oxo-4,6-dideoxy-D-glucose; dTDP-3-amino-3,4,6-trideoxy-D-glucose; dTDP-D-desosamine; dTDP-6-deoxy-D-allose; dTDP-3-methyl-4-oxo-2,6-dideoxy-L-allose; dTDP-L-mycarose; Maltol; dTDP-L-megosamine; dTDP-L-olivose; dTDP-L-oleandrose; dTDP-4-oxo-2,6-dideoxy-D-glucose; dTDP-3-amino-3,6-dideoxy-D-glucose; dTDP-4-oxo-6-deoxy-D-allose; dTDP-4-oxo-2,6-dideoxy-L-mannose; dTDP-4-oxo-2,6-dideoxy-D-allose; dTDP-D-mycaminose; dTDP-3-amino-2,3,6-trideoxy-4-keto-D-glucose; dTDP-5-dimethyl-L-lyxose; dTDP-3-oxo-2,6-dideoxy-D-glucose; dTDP-2,6-dideoxy-D-kanosamine; dTDP-D-angolosamine; dTDP-4-oxo-2,3,6-trideoxy-D-glucose; dTDP-4-amino-2,3,4,6-tetradeoxy-D-glucose; dTDP-D-forosamine; dTDP-3-methyl-4-oxo-2,6-dideoxy-D-glucose; dTDP-3-amino-3,6-dideoxy-alpha-D-galactopyranose; dTDP-3-dimethylamino-3,6-dideoxy-alpha-D-galactopyranose; dTDP-3-dehydro-6-deoxy-alpha-D-galactopyranose; dTDP-3-acetamido-3,6-dideoxy-alpha-D-galactopyranose; dTDP-alpha-D-fucofuranose; dTDP-3-O-methyl-4-oxo-2,6-dideoxy-L-mannose; dTDP-3-N,N-dimethylamino-2,3,6-trideoxy-4-keto-D-glucose; dTDP-3-N,N-dimethylamino-4-oxo-2,3,6-trideoxy-L-allose; dTDP-4-hydroxyamino-4,6-dideoxy-alpha-D-glucose; dTDP-4-deoxy-4-thio-alpha-D-digitoxose; dTDP-3-O-methyl-beta-L-rhamnose; dTDP-4-oxo-alpha-D-xylose; dTDP-4-oxo-2-deoxy-alpha-D-pentos-2-ene; dTDP-4-oxo-2-deoxy-beta-L-xylose; dTDP-4-amino-2,4-dideoxy-beta-L-xylose; dTDP-4-methylamino-2,4-dideoxy-beta-L-xylose; dTDP-4-ethylamino-3-O-methyl-2,4-dideoxy-L-threo-pentopyranose; dTDP-3-methyl-4-oxo-alpha-D-ribopyranose; dTDP-madurosamine

Modules complete in this genome:
dTDP-L-Rha biosynthesis, Glc-1P => dTDP-L-Rha (M00793)

Related pathways:
Novobiocin biosynthesis; Amino sugar and nucleotide sugar metabolism; Streptomycin biosynthesis
